AGORA2 Ochrobactrum anthropi CTS 325: N-glycan degradation
Organism: Ochrobactrum anthropi CTS 325
8 reactions and 9 genes.
Reactions are grouped by the subsystem they have in other AGORA2 strains.

- CMP-N-acetyl-beta-neuraminate(2-) + alpha-N-acetylneuraminosyl-(2->3)-beta-D-galactosyl-(1->4)-beta-D-glucosylceramide(1-) ⇌ CMP + GD3 + proton in the cytoplasm. CMP-N-acetylneuraminate:alpha-N-acetylneuraminyl-2,3-beta-D-galactoside alpha-2,8-N-acetylneuraminyltransferase, encoded by Q7K_RS0120975.
- alpha-N-Acetylneuraminyl-2,3-beta-D-galactosyl-R + CMP-N-acetyl-beta-neuraminate(2-) ⇌ alpha-N-Acetylneuraminyl-2,8-alpha-N-acetylneuraminyl-2,3-beta-D- galactosyl-R + CMP + proton in the cytoplasm. CMP-N-acetylneuraminate:alpha-N-acetylneuraminyl-2,3-beta-D-galactoside alpha-2,8-N-acetylneuraminyltransferase, encoded by Q7K_RS0120975.
- N-acetylneuraminate + GT1b ⇌ GQ1 + Water in the cytoplasm. Acylneuraminyl hydrolase, encoded by Q7K_RS0116060 or WP_010660526.1.
- N-acetylneuraminate + D-galactosyl-N-acylsphingosine + proton ⇌ N-Acetylneuraminyl-Galactosylceramide + Water in the cytoplasm. Acylneuraminyl hydrolase, encoded by WP_010660526.1 or Q7K_RS0116060.
- beta-D-Mannoside + Water ⇌ D-Mannose + ROH in the cytoplasm. beta-D-mannoside mannohydrolase, encoded by IR196_RS18645 or Q7K_RS0110795.
- D-Glucoside + Water ⇌ D-glucose + ROH in the cytoplasm. D-Glucoside glucohydrolase (EC 3.2.1.20, 3.2.1.22), encoded by Q7K_RS0110795 or IR196_RS18645.
- D-galactopyranose 1-phosphate + Water ⇌ L-Galactose + hydrogenphosphate in the cytoplasm. beta-L-galactose-1-phosphate phosphohydrolase, encoded by WP_036564168.1.
- D-Galactosyl-1,4-beta-D-glucosyl-R + UDP-D-galactose(2-) ⇌ D-Galactosyl-1,3-beta-D-galactosyl-1,4-beta-D-glucosyl-R + proton + UDP in the cytoplasm. UDP-alpha-D-galactose:D-galactosyl-(1->4)-beta-D-glucosyl-R 3-beta-galactosyltransferase, encoded by Q7K_RS0111635 or Q7K_RS0113205 or lpxB.